# RNA processing > pre-RNA splicing > U2-type-intron-specific major spliceosome > U1 small nuclear ribonucleoprotein particle (snRNP) > accessory protein activities > pre-mRNA-processing protein (PRP40C)

Organism: Marchantia polymorpha
Source: MapMan bin assignment (MapMan store resource 538)

Genes assigned to this bin (1):
- mapoly0048s0088

Identifier: 16.1.1.1.5.5
Parent bin: RNA processing > pre-RNA splicing > U2-type-intron-specific major spliceosome > U1 small nuclear ribonucleoprotein particle (snRNP) > accessory protein activities
